Organism: Chitinophaga niastensis. Proteins placed by automatic annotation (unreviewed entries).

Sub-pathway: L-glutamate 5-semialdehyde from L-glutamate
Step 2 of 2: glutamate-5-semialdehyde dehydrogenase (EC 1.2.1.41). Genes: proA (CLV51_1021106, A0A2P8HPV4)
  L-glutamate 5-semialdehyde + phosphate + NADP(+) = L-glutamyl 5-phosphate + NADPH + H(+) [RHEA:19541]

Sub-pathway: L-proline from L-glutamate 5-semialdehyde
Step 1 of 1: pyrroline-5-carboxylate reductase (EC 1.5.1.2). Genes: proC (CLV51_101722, A0A2P8HT37)
  L-proline + NAD(+) = (S)-1-pyrroline-5-carboxylate + NADH + 2 H(+) [RHEA:14105]
  L-proline + NADP(+) = (S)-1-pyrroline-5-carboxylate + NADPH + 2 H(+) [RHEA:14109]

Not placed at a step:
Other members. Genes: CLV51_108148 (A0A2P8HB54)

Pathway: L-proline biosynthesis (amino-acid biosynthesis) in Chitinophaga niastensis.
